A KEGG organism pathway
Organism: Candidatus Phytoplasma luffae (Prokaryotes > Bacteria > Mycoplasmatota > Phytoplasma)
The steps and any description are KEGG's general ones. This genome's genes are matched to them by orthology.

Reaction sequence 1
Step 1: Acetyl-CoA <=> Acetyl phosphate. Acetyl-CoA + Orthophosphate <=> CoA + Acetyl phosphate (R00230, EC 2.3.1.8). Catalysed by putative phosphotransacetylase: pduL (LFWB_6850).
Step 2: Acetyl phosphate <=> Acetate. ATP + Acetate <=> ADP + Acetyl phosphate (R00315, EC 2.7.2.1). Catalysed by acetate kinase: ackA (LFWB_6210).

Name of this pathway: Taurine and hypotaurine metabolism - Candidatus Phytoplasma luffae
KEGG pathway pluf00430
Class: Metabolism > Metabolism of other amino acids

Modules complete in this genome
* Phosphate acetyltransferase-acetate kinase pathway, acetyl-CoA => acetate (M00579)
